Organism: Mycoavidus cysteinexigens. Proteins placed by automatic annotation (unreviewed entries).

Sub-pathway: AMP from IMP
Step 1 of 2: adenylosuccinate synthase (EC 6.3.4.4). Genes: purA (MCB1EB_0742, A0A2Z6ETZ2)
  IMP + L-aspartate + GTP = N(6)-(1,2-dicarboxyethyl)-AMP + GDP + phosphate + 2 H(+) [RHEA:15753]
Step 2 of 2: adenylosuccinate lyase (EC 4.3.2.2). Genes: MCB1EB_1990 (A0A2Z6EXI4)
  N(6)-(1,2-dicarboxyethyl)-AMP = fumarate + AMP [RHEA:16853]
  (2S)-2-[5-amino-1-(5-phospho-beta-D-ribosyl)imidazole-4-carboxamido]succinate = 5-amino-1-(5-phospho-beta-D-ribosyl)imidazole-4-carboxamide + fumarate [RHEA:23920]

Pathway: AMP biosynthesis via de novo pathway (purine metabolism) in Mycoavidus cysteinexigens.
